ANP32B: predicted functional interactions
Reactome functional interaction network. Organism: Homo sapiens.

- ANP32B has a predicted functional interaction (classifier score) with ANP32A (0.98), ANP32CP (0.89), CALR (0.93), KPNA1 (0.91), SET (0.88).